IMP biosynthesis via de novo pathway in Brevibacterium iodinum ATCC 49514

Class: Purine metabolism. Proteins placed by automatic annotation (unreviewed entries).

Sub-pathway: IMP from 5-formamido-1-(5-phospho-D-ribosyl)imidazole-4-carboxamide
Step 1 of 1: IMP cyclohydrolase (EC 3.5.4.10); phosphoribosylaminoimidazolecarboxamide formyltransferase (EC 2.1.2.3). Genes: purH (BI49514_01215, A0A2H1IQF1)
  IMP + H2O = 5-formamido-1-(5-phospho-D-ribosyl)imidazole-4-carboxamide [RHEA:18445]
  (6R)-10-formyltetrahydrofolate + 5-amino-1-(5-phospho-beta-D-ribosyl)imidazole-4-carboxamide = 5-formamido-1-(5-phospho-D-ribosyl)imidazole-4-carboxamide + (6S)-5,6,7,8-tetrahydrofolate [RHEA:22192]

Sub-pathway: N(1)-(5-phospho-D-ribosyl)glycinamide from 5-phospho-alpha-D-ribose 1-diphosphate
Step 1 of 2: amidophosphoribosyltransferase (EC 2.4.2.14). Genes: purF (BI49514_01907, A0A2H1JEU3)
  5-phospho-beta-D-ribosylamine + L-glutamate + diphosphate = 5-phospho-alpha-D-ribose 1-diphosphate + L-glutamine + H2O [RHEA:14905]

Sub-pathway: N(2)-formyl-N(1)-(5-phospho-D-ribosyl)glycinamide from N(1)-(5-phospho-D-ribosyl)glycinamide (10-formyl THF route)
Step 1 of 1: phosphoribosylglycinamide formyltransferase 1 (EC 2.1.2.2). Genes: purN (BI49514_01216, A0A2H1IQA6)
  N(1)-(5-phospho-beta-D-ribosyl)glycinamide + (6R)-10-formyltetrahydrofolate = N(2)-formyl-N(1)-(5-phospho-beta-D-ribosyl)glycinamide + (6S)-5,6,7,8-tetrahydrofolate + H(+) [RHEA:15053]

Sub-pathway: 5-amino-1-(5-phospho-D-ribosyl)imidazole from N(2)-formyl-N(1)-(5-phospho-D-ribosyl)glycinamide
Step 1 of 2: phosphoribosylformylglycinamidine synthase (EC 6.3.5.3). Genes: purL (BI49514_01699, A0A2H1J7T8), purS (BI49514_01893, A0A2H1JDZ9)
  N(2)-formyl-N(1)-(5-phospho-beta-D-ribosyl)glycinamide + L-glutamine + ATP + H2O = 2-formamido-N(1)-(5-O-phospho-beta-D-ribosyl)acetamidine + L-glutamate + ADP + phosphate + H(+) [RHEA:17129]
Step 1 of 2: phosphoribosylformylglycinamidine synthase (EC 6.3.5.3); glutaminase (EC 3.5.1.2). Genes: purQ (BI49514_01892, A0A2H1JE82)
  N(2)-formyl-N(1)-(5-phospho-beta-D-ribosyl)glycinamide + L-glutamine + ATP + H2O = 2-formamido-N(1)-(5-O-phospho-beta-D-ribosyl)acetamidine + L-glutamate + ADP + phosphate + H(+) [RHEA:17129]
  L-glutamine + H2O = L-glutamate + NH4(+) [RHEA:15889]
Step 2 of 2: phosphoribosylformylglycinamidine cyclo-ligase (EC 6.3.3.1). Genes: purM (BI49514_01908, A0A2H1JES0)
  2-formamido-N(1)-(5-O-phospho-beta-D-ribosyl)acetamidine + ATP = 5-amino-1-(5-phospho-beta-D-ribosyl)imidazole + ADP + phosphate + H(+) [RHEA:23032]

Sub-pathway: 5-amino-1-(5-phospho-D-ribosyl)imidazole-4-carboxylate from 5-amino-1-(5-phospho-D-ribosyl)imidazole (N5-CAIR route)
Step 1 of 2: 5-(carboxyamino)imidazole ribonucleotide synthase (EC 6.3.4.18). Genes: purK (BI49514_02152, A0A2H1JMW3)
  5-amino-1-(5-phospho-beta-D-ribosyl)imidazole + hydrogencarbonate + ATP = 5-carboxyamino-1-(5-phospho-D-ribosyl)imidazole + ADP + phosphate + 2 H(+) [RHEA:19317]
Step 2 of 2: 5-(carboxyamino)imidazole ribonucleotide mutase (EC 5.4.99.18). Genes: purE (BI49514_02153, A0A2H1JMX3)
  5-carboxyamino-1-(5-phospho-D-ribosyl)imidazole + H(+) = 5-amino-1-(5-phospho-D-ribosyl)imidazole-4-carboxylate [RHEA:13193]

Sub-pathway: 5-amino-1-(5-phospho-D-ribosyl)imidazole-4-carboxamide from 5-amino-1-(5-phospho-D-ribosyl)imidazole-4-carboxylate
Step 1 of 2: phosphoribosylaminoimidazolesuccinocarboxamide synthase (EC 6.3.2.6); phosphoribosylamine--glycine ligase (EC 6.3.4.13). Genes: purD (BI49514_01900, A0A2H1JE74)
  5-amino-1-(5-phospho-D-ribosyl)imidazole-4-carboxylate + L-aspartate + ATP = (2S)-2-[5-amino-1-(5-phospho-beta-D-ribosyl)imidazole-4-carboxamido]succinate + ADP + phosphate + 2 H(+) [RHEA:22628]
  5-phospho-beta-D-ribosylamine + glycine + ATP = N(1)-(5-phospho-beta-D-ribosyl)glycinamide + ADP + phosphate + H(+) [RHEA:17453]

Sub-pathway: formate from 10-formyl-5,6,7,8-tetrahydrofolate
Step 1 of 1: formyltetrahydrofolate deformylase (EC 3.5.1.10). Genes: purU (BI49514_01786, A0A2H1JA87), purU (BI49514_03162, A0A2H1KLW5)
  (6R)-10-formyltetrahydrofolate + H2O = (6S)-5,6,7,8-tetrahydrofolate + formate + H(+) [RHEA:19833]
